MapMan bin: RNA processing > RNA modification > thiolation > CTU1-URM1 pathway > CTU1-CTU2 tRNA thiouridylase complex > component CTU2
Species: Carica papaya
Database: MapMan bin assignment (PLAZA 5.0)
Identifier: 16.5.5.1.4.2
Parent bin: RNA processing > RNA modification > thiolation > CTU1-URM1 pathway > CTU1-CTU2 tRNA thiouridylase complex

Genes assigned to this bin (1):
- Cpa.g.sc92.52
